L-tryptophan biosynthesis in Microterricola gilva

Class: Amino-acid biosynthesis. Proteins placed by automatic annotation (unreviewed entries).

Sub-pathway: L-tryptophan from chorismate
Step 1 of 5: anthranilate synthase (EC 4.1.3.27). Genes: trpE (EV379_1364, A0A4Q8AMA5)
  chorismate + L-glutamine = anthranilate + pyruvate + L-glutamate + H(+) [RHEA:21732]
Step 2 of 5: anthranilate phosphoribosyltransferase (EC 2.4.2.18). Genes: trpD (EV379_1583, A0A4V2GAQ9)
  N-(5-phospho-beta-D-ribosyl)anthranilate + diphosphate = 5-phospho-alpha-D-ribose 1-diphosphate + anthranilate [RHEA:11768]
Step 3 of 5: phosphoribosylanthranilate isomerase (EC 5.3.1.24). Genes: trpF (EV379_3197, A0A4Q8AQE0)
  N-(5-phospho-beta-D-ribosyl)anthranilate = 1-(2-carboxyphenylamino)-1-deoxy-D-ribulose 5-phosphate [RHEA:21540]
Step 4 of 5: indole-3-glycerol-phosphate synthase (EC 4.1.1.48). Genes: EV379_1367 (A0A4Q8AKV8)
  1-(2-carboxyphenylamino)-1-deoxy-D-ribulose 5-phosphate + H(+) = (1S,2R)-1-C-(indol-3-yl)glycerol 3-phosphate + CO2 + H2O [RHEA:23476]
Step 5 of 5: tryptophan synthase (EC 4.2.1.20). Genes: trpA (EV379_1369, A0A4Q8AKK1), trpB (EV379_1368, A0A4Q8AMB4)
  (1S,2R)-1-C-(indol-3-yl)glycerol 3-phosphate + L-serine = D-glyceraldehyde 3-phosphate + L-tryptophan + H2O [RHEA:10532]
